MapMan bin: Protein biosynthesis > ribosome biogenesis > rRNA biosynthesis > post-transcriptional rRNA modification > methylation > C/D small nucleolar ribonucleoprotein (snoRNP) rRNA methylation complex > methyltransferase component Nop1/fibrillarin
Species: Tripterygium wilfordii
Database: MapMan bin assignment (PLAZA 5.0)
Identifier: 17.1.1.2.1.5.1
Parent bin: Protein biosynthesis > ribosome biogenesis > rRNA biosynthesis > post-transcriptional rRNA modification > methylation > C/D small nucleolar ribonucleoprotein (snoRNP) rRNA methylation complex

Genes assigned to this bin (2):
- TWI39G0120
- TWI23G0887
